Organism: Mycobacterium riyadhense. Proteins placed by automatic annotation (unreviewed entries).

Sub-pathway: D-glyceraldehyde 3-phosphate and glycerone phosphate from D-glucose
Step 2 of 4: glucose-6-phosphate isomerase (EC 5.3.1.9). Genes: pgi (AWC22_05250, A0A1X2BBZ0)
  alpha-D-glucose 6-phosphate = beta-D-fructose 6-phosphate [RHEA:11816]
Step 3 of 4: 6-phosphofructokinase (EC 2.7.1.11); tagatose-6-phosphate kinase (EC 2.7.1.144). Genes: pfkA (AWC22_20660, A0A1X2CP22)
  beta-D-fructose 6-phosphate + ATP = beta-D-fructose 1,6-bisphosphate + ADP + H(+) [RHEA:16109]
  D-tagatofuranose 6-phosphate + ATP = D-tagatofuranose 1,6-bisphosphate + ADP + H(+) [RHEA:12420]
Step 4 of 4: fructose-bisphosphate aldolase (EC 4.1.2.13). Genes: AWC22_23505 (A0A1X2CEI3)
  beta-D-fructose 1,6-bisphosphate = D-glyceraldehyde 3-phosphate + dihydroxyacetone phosphate [RHEA:14729]

Sub-pathway: D-glyceraldehyde 3-phosphate from glycerone phosphate
Step 1 of 1: triose-phosphate isomerase (EC 5.3.1.1). Genes: tpiA (AWC22_26865, A0A1X2BW58)
  D-glyceraldehyde 3-phosphate = dihydroxyacetone phosphate [RHEA:18585]

Sub-pathway: pyruvate from D-glyceraldehyde 3-phosphate
Step 2 of 5: phosphoglycerate kinase (EC 2.7.2.3). Genes: pgk (AWC22_26860, A0A1X2BW31)
  (2R)-3-phosphoglycerate + ATP = (2R)-3-phospho-glyceroyl phosphate + ADP [RHEA:14801]
Step 3 of 5: phosphoglycerate mutase (2,3-diphosphoglycerate-dependent) (EC 5.4.2.11); phosphoglycerate mutase (2,3-diphosphoglycerate-independent) (EC 5.4.2.12). Genes: gpmA (AWC22_08355, A0A1X2DHN8)
  (2R)-2-phosphoglycerate = (2R)-3-phosphoglycerate [RHEA:15901]
Step 4 of 5: phosphopyruvate hydratase (EC 4.2.1.11). Genes: eno (AWC22_21115, A0A1X2CM32)
  (2R)-2-phosphoglycerate = phosphoenolpyruvate + H2O [RHEA:10164]
Step 5 of 5: pyruvate kinase (EC 2.7.1.40). Genes: AWC22_13275 (A0A1X2D926)
  pyruvate + ATP = phosphoenolpyruvate + ADP + H(+) [RHEA:18157]

Not placed at a step:
Other members. Genes: AWC22_17975 (A0A1X2CWW8)

Pathway: glycolysis (carbohydrate degradation) in Mycobacterium riyadhense.
